Reactions with no subsystem in Caenibacillus caldisaponilyticus B157
Subsystem of EMBL GEMs Caenibacillus caldisaponilyticus B157, a genome-scale metabolic model of Caenibacillus caldisaponilyticus B157. It holds 16 reactions and 10 genes.

1. Cysteine transaminase irreversible (CYSTAi), EC 2.6.1.3
   L-Glutamate + Mercaptopyruvate => 2-Oxoglutarate + L-Cysteine  (cytosol)

2. SCYSSL (SCYSSL_1)
   2 Reduced glutathione + S-Sulfo-L-cysteine <=> L-Cysteine + Oxidized glutathione + H+ + Sulfite  (cytosol)

3. O succinylhomoserine lyase  L cysteine (SHSL1_1)
   L-Cysteine + O-Succinyl-L-homoserine => H+ + Succinate + L Cystathionine  (cytosol)
   Genes: WP_077614248.1

4. Cystathionine g lyase (CYSTGL_1)
   H2O + L Cystathionine => 2-Oxobutanoate + L-Cysteine + Ammonium  (cytosol)
   Genes: WP_077614646.1

5. Biomass reaction (Growth)
   0.000215957 10-Formyltetrahydrofolate + 0.497466 L-Alanine + 0.000215957 S-Adenosyl-L-methionine + 0.286451 L-Arginine + 0.233442 L-Asparagine + 0.233442 L-Aspartate + 52.4155 ATP + 0.00504062 Calcium + 0.00504062 Chloride + 0.000557809 CoA + 9.68419e-05 Co2+ + 0.129292 CTP + 0.000686609 Cu2+ + 0.0886878 L-Cysteine + 0.0253397 DATP + 0.0261638 DCTP + 0.0261638 DGTP + 0.0253397 DTTP + 0.000215957 FAD + 0.00650293 Fe2+ + 0.00756142 Fe3+ + 0.254849 L-Glutamine + 0.254849 L-Glutamate + 0.59329 Glycine + 0.208303 GTP + 47.0666 H2O + 0.0917461 L-Histidine + 0.281354 L-Isoleucine + 0.189029 Potassium + 0.436303 L-Leucine + 0.332324 L-Lysine + 0.148832 L-Methionine + 0.00840103 Magnesium + 0.000215957 5,10-Methylenetetrahydrofolate + 0.000669178 Mn2+ + 9.68419e-05 Menaquinol 8 + 0.00177318 NAD+ + 0.000432883 NADP+ + 0.179414 L-Phenylalanine + 0.214074 L-Proline + 0.000215957 Pyridoxal 5'-phosphate + 0.000215957 Riboflavin + 0.208977 L-Serine + 0.004201 Sulfate + 0.000215957 5,6,7,8-Tetrahydrofolate + 0.000215957 Thiamine diphosphate + 0.245675 L-Threonine + 0.0550478 L-Tryptophan + 0.133541 L-Tyrosine + 0.0968419 Undecaprenyl-diphospho-N-acetylmuramoyl-(N-acetylglucosamine)-L-ala-D-glu-meso-2,6-diaminopimeloyl-D-ala-D-ala + 0.139553 UTP + 0.409798 L-Valine + 0.000330231 Zinc => 52.2462 ADP + 52.2462 H+ + 52.242 Phosphate + 0.749462 Diphosphate  (cytosol)

6. Cystathionine b lyase (CYSTL_1)
   H2O + L Cystathionine => L-Homocysteine + Ammonium + Pyruvate  (cytosol)
   Genes: WP_077614248.1

7. Cystathionine b synthase (CYSTS_2)
   L-Homocysteine + L-Serine => H2O + L Cystathionine  (cytosol)
   Genes: WP_077614685.1

8. 3 hydroxyacyl CoA dehydratase  3 hydroxydodecanoyl CoA (ECOAH5_2)
   (S)-3-Hydroxydodecanoyl-CoA <=> H2O + Trans Dodec 2 enoyl CoA  (cytosol)
   Genes: WP_077615563.1 or WP_077615714.1

9. NAD(P)H-flavin oxidoreductase (FLDO), EC 1.5.1.39
   Reduced FMN + NADP+ => FMN + H+ + NADPH  (cytosol)
   Genes: WP_077615948.1

10. 3 hydroxyacyl CoA dehydrogenase  acetoacetyl CoA (HACD1_2)
   Acetoacetyl-CoA + H+ + NADH <=> NAD+ + S 3 Hydroxybutyryl CoA  (cytosol)
   Genes: WP_077614242.1

11. 3 hydroxyacyl CoA dehydratase  3 hydroxybutanoyl CoA (ECOAH1_2)
   S 3 Hydroxybutyryl CoA <=> Crotonoyl-CoA + H2O  (cytosol)
   Genes: WP_077615563.1 or WP_077615714.1

12. Hydroxymethylglutaryl CoA synthase (ir) (HMGCOASi), EC 2.3.3.10
   Acetoacetyl-CoA + Acetyl-CoA + H2O => CoA + H+ + Hydroxymethylglutaryl CoA  (cytosol)

13. Hydroxymethylglutaryl CoA reductase (ir) (HMGCOARi), EC 1.1.1.34
   2 H+ + 2 NADPH + Hydroxymethylglutaryl CoA => CoA + 2 NADP+ + R Mevalonate  (cytosol)

14. IMP cyclohydrolase (ICH), EC 3.5.4.10
   5-Formamido-1-(5-phospho-D-ribosyl)imidazole-4-carboxamide => H2O + IMP  (cytosol)
   Genes: WP_077614279.1

15. Nicotinate phosphoribosyltransferase (NCTPPRT)
   Nicotinate D-ribonucleotide + Diphosphate <=> H+ + Nicotinate + 5-Phospho-alpha-D-ribose 1-diphosphate  (cytosol)

16. Phosphoglycerate mutase (PGM_1), EC 5.4.2.12
   3-Phospho-D-glycerate <=> D-Glycerate 2-phosphate  (cytosol)
   Genes: WP_077613922.1 or WP_077616285.1